# Selenocompound metabolism - Pseudomonas rhizophila
KEGG pathway prhz00450
Organism: Pseudomonas rhizophila (Prokaryotes > Bacteria > other Gammaproteobacteria > Pseudomonas)
Derived from the reference map by orthology, which does not show that the pathway is active here.
Class: Metabolism > Metabolism of other amino acids

[Reactions]
* Hydrogen selenide => Selenophosphoric acid. ATP + Hydrogen selenide + H2O <=> AMP + Selenophosphoric acid + Orthophosphate (R03595, EC 2.7.9.3). Catalysed by selenide, water dikinase: CRX69_15200.
* Selenate => Adenylyl selenate. ATP + Selenate <=> Diphosphate + Adenylyl selenate (R04929, EC 2.7.7.4). Catalysed by bifunctional enzyme CysN/CysC: CRX69_08540; sulfate adenylyltransferase subunit 2: CRX69_08535.
* L-Selenocystathionine => Selenohomocysteine. L-Selenocystathionine + H2O <=> Selenohomocysteine + Ammonia + Pyruvate (R04941, EC 4.4.1.13). Catalysed by cysteine-S-conjugate beta-lyase: CRX69_17515.
* Selenohomocysteine => L-Selenomethionine. Selenohomocysteine + 5-Methyltetrahydropteroyltri-L-glutamate <=> L-Selenomethionine + Tetrahydropteroyltri-L-glutamate (R09365, EC 2.1.1.13, 2.1.1.14). Catalysed by 5-methyltetrahydrofolate--homocysteine methyltransferase: CRX69_19250; 5-methyltetrahydropteroyltriglutamate--homocysteine methyltransferase: CRX69_09590.
* L-Selenomethionine => Selenomethionyl-tRNA(Met). ATP + L-Selenomethionine + tRNA(Met) <=> AMP + Diphosphate + Selenomethionyl-tRNA(Met) (R04773, EC 6.1.1.10). Catalysed by methionyl-tRNA synthetase: metG (CRX69_10285).
* Selenite => Hydrogen selenide. Hydrogen selenide + 3 NADP+ + 3 H2O <=> Selenite + 3 NADPH + 5 H+ (R03596, EC 1.8.1.9). Catalysed by thioredoxin reductase (NADPH): trxB (CRX69_15385).
* Methylselenic acid => Methaneselenol. 2 NADPH + 2 H+ + Methylselenic acid <=> 2 NADP+ + 2 H2O + Methaneselenol (R09372, EC 1.8.1.9). Catalysed by thioredoxin reductase (NADPH): trxB.
